AGORA2 Oceanobacillus caeni HM6, a genome-scale metabolic model of Oceanobacillus caeni HM6: subsystems with one or two reactions
Reactions are grouped by the subsystem they have in other AGORA2 strains.

- 3-hydroxypropanoyl-CoA(4-) <=> Water + acryloyl-CoA(4-) in the cytoplasm. 3-Hydroxypropionyl-CoA hydro-lyase, encoded by AFL42_RS11210 or AFL42_RS04030 or AFL42_RS02330 or AFL42_RS01655 or AFL42_RS00960 or AFL42_RS01665.
Subsystem: Carbon fixation pathways in prokaryotes

- 4-nitrophenyl phosphate(2-) + Water => proton + hydrogenphosphate + 4-Hydroxynitrobenzene, p-Nitrophenol in the cytoplasm. 4-Nitrophenyl phosphate phosphohydrolase (EC 3.1.3.1, 3.1.3.2, 3.1.3.41), encoded by AFL42_RS12255 or AFL42_RS09745.
- Benzamide + Water => benzoate + Ammonium in the cytoplasm. Acylamide aminohydrolase (EC 3.5.1.4), encoded by AFL42_RS05915.
Subsystem: Aminobenzoate degradation

- L-cysteinylglycine + Water => L-cysteine + Glycine in the cytoplasm. Alanyl Aminopeptidase (Cys-Gly) (EC 3.4.11.1, 3.4.11.2, 3.4.11.23, 3.4.13.-, 3.4.13.18), encoded by AFL42_RS08695 or AFL42_RS00490 or AFL42_RS06270.
- L-cysteinylglycine + L-glutamate => Reduced glutathione + Water in the cytoplasm. Gamma-glutamyltransferase (EC 2.3.2.2), no gene assigned.
Subsystem: Glutathione metabolism

- 2-Carboxy-2,5-dihydro-5-oxofuran-2-acetate + proton => 5-Oxo-4,5-dihydrofuran-2-acetate + Carbon dioxide in the cytoplasm. 4-carboxymuconolactone decarboxylase (EC 4.1.1.44), encoded by AFL42_RS11975 or AFL42_RS11965.
Subsystem: Benzoate degradation

- NG,NG-Dimethyl-L-arginine + Water <=> L-citrulline + Dimethylamine in the cytoplasm. NG,NG-Dimethyl-L-arginine dimethylamidohydrolase (EC 3.5.3.18), encoded by AFL42_RS08805.
Subsystem: Others

- dTTP + D-Glucose 1-phosphate + proton => dTDP-glucose(2-) + Diphosphate in the cytoplasm. Glucose-1-Phosphate Thymidylyltransferase (EC 2.7.7.24), encoded by AFL42_RS07690.
- dTDP-glucose(2-) => dTDP-4-dehydro-6-deoxy-alpha-D-glucose(2-) + Water in the cytoplasm. DTDPglucose 4, 6-Dehydratase (EC 4.2.1.46), encoded by AFL42_RS16410 or AFL42_RS07705.
Subsystem: Nucleotide sugar metabolism

- D-Glucose 1-phosphate + proton + UTP <=> Diphosphate + UDPglucose in the cytoplasm. UTP-Glucose-1-Phosphate Uridylyltransferase (EC 2.7.7.9), encoded by AFL42_RS07790.
Subsystem: Galactose metabolism

- ATP + L-glutamate + tRNA (Glu) => AMP + L-Glutamyl-tRNA(Glu) + Diphosphate in the cytoplasm. Glutamyl-tRNA synthetase (EC 6.1.1.17), encoded by AFL42_RS06660.
Subsystem: tRNA Charging

- GTP + Water => 7,8-dihydroneopterin 3-triphosphate(4-) + Formate + proton in the cytoplasm. GTP Cyclohydrolase I (EC 3.5.4.16), encoded by AFL42_RS03620.
Subsystem: Tetrahydrobiopterin metabolism

- Carbon dioxide + Water <=> proton + Bicarbonate in the cytoplasm. Carboxylic Acid Dissociation (EC 4.2.1.1), encoded by AFL42_RS00530.
Subsystem: Miscellaneous

- Nicotinamide adenine dinucleotide - reduced + 2 Nitric oxide + 2 O2 => proton + Nicotinamide adenine dinucleotide + 2 Nitrate in the cytoplasm. nitric oxide dioxygenase (EC 1.14.12.17), encoded by AFL42_RS10870.
- Nicotinamide adenine dinucleotide phosphate - reduced + 2 Nitric oxide + 2 O2 => proton + Nicotinamide adenine dinucleotide phosphate + 2 Nitrate in the cytoplasm. nitric oxide dioxygenase (EC 1.14.12.17), encoded by AFL42_RS10870.
Subsystem: Nitrogen metabolism

- Water + Diphosphate => proton + 2 hydrogenphosphate in the cytoplasm. Inorganic Diphosphatase (EC 3.6.1.1), encoded by AFL42_RS03565.
Subsystem: Oxidative phosphorylation

- ATP + Lipoate <=> lipoyl-AMP(1-) + Diphosphate in the cytoplasm. RE1944 (EC 2.3.1.65), encoded by AFL42_RS00285.
Subsystem: Lipoate metabolism

- dTDP-4-dehydro-6-deoxy-L-mannose(2-) + proton + Nicotinamide adenine dinucleotide phosphate - reduced <=> dTDP-L-rhamnose + Nicotinamide adenine dinucleotide phosphate in the cytoplasm. dTDP-4-dehydrorhamnose reductase, reversible (EC 1.1.1.133), encoded by AFL42_RS07700.
- (R)-3-Hydroxytetradecanoyl-[acyl-carrier protein] + UDP-3-O-(3-hydroxytetradecanoyl)-D-glucosamine => acyl carrier protein + proton + UDP-2,3-bis(3-hydroxytetradecanoyl)glucosamine in the cytoplasm. UDP-3-O-(3-hydroxymyristoyl)glucosamine acyltransferase (EC 2.3.1.191), encoded by AFL42_RS07800.
Subsystem: Lipopolysaccharide biosynthesis